Glycerophospholipid metabolism in Brochothrix thermosphacta

Class: Membrane lipid metabolism. Proteins placed by automatic annotation (unreviewed entries).

Member: glycerol-3-phosphate dehydrogenase [NAD(P)(+)] (EC 1.1.1.94); glycerol-3-phosphate dehydrogenase (NAD(+)) (EC 1.1.1.8). Genes: gpsA (CNY62_09810, A0A291C1L3)
  sn-glycerol 3-phosphate + NAD(+) = dihydroxyacetone phosphate + NADH + H(+) [RHEA:11092]
  sn-glycerol 3-phosphate + NADP(+) = dihydroxyacetone phosphate + NADPH + H(+) [RHEA:11096]
